Ergothioneine biosynthesis in Streptomyces qinglanensis

Class: Amino-acid biosynthesis. Proteins placed by automatic annotation (unreviewed entries).

Member: glutamate--cysteine ligase (EC 6.3.2.2). Genes: egtA (SAMN05421870_106193, A0A1H9TIY4)
  L-cysteine + L-glutamate + ATP = gamma-L-glutamyl-L-cysteine + ADP + phosphate + H(+) [RHEA:13285]
Member: L-histidine N(alpha)-methyltransferase (EC 2.1.1.44). Genes: egtD (SAMN05421870_106190, A0A1H9TIT9)
  L-histidine + 3 S-adenosyl-L-methionine = hercynine + 3 S-adenosyl-L-homocysteine + 3 H(+) [RHEA:38471]
Member: gamma-glutamyl hercynylcysteine S-oxide synthase (EC 1.14.99.50). Genes: egtB (SAMN05421870_106192, A0A1H9TIX4)
  gamma-L-glutamyl-L-cysteine + hercynine + O2 = gamma-L-glutamyl-hercynylcysteine S-oxide + H2O [RHEA:42672]
Member: gamma-glutamyl hercynylcysteine S-oxide hydrolase (EC 3.5.1.118). Genes: egtC (SAMN05421870_106191, A0A1H9TJ32)
  gamma-L-glutamyl-hercynylcysteine S-oxide + H2O = S-(hercyn-2-yl)-L-cysteine S-oxide + L-glutamate [RHEA:42684]
